GMP biosynthesis in Aerococcus viridans

Class: Purine metabolism. Proteins placed by automatic annotation (unreviewed entries).

Sub-pathway: GMP from XMP (L-Gln route)
Step 1 of 1: GMP synthase (glutamine-hydrolyzing) (EC 6.3.5.2). Genes: guaA (CJ191_03690, A0A2N6UEU4)
  XMP + L-glutamine + ATP + H2O = GMP + L-glutamate + AMP + diphosphate + 2 H(+) [RHEA:11680]
